9940 (GEMsforTrophicLevels): Drug metabolism (part 1 of 4)
Organism: Ovis aries
548 reactions and 63 genes.

- 1'-OH-midazolam-glucuronide [extracellular] <=> 1'-OH-midazolam-glucuronide [cytosol]. uptake of 1-OH-midazolam-glucuronide into hepatocytes, no gene assigned. PMID 17498391.
- 1'-OH-midazolam-glucuronide [endoplasmic reticulum] <=> 1'-OH-midazolam-glucuronide [cytosol]. 1HMDGLUCitr, no gene assigned.
- 2 CoA + 2 FAD + 2 H2O + 2 NAD+ + 3'-S-hydroxy-pravastatin-CoA => 2 acetyl-CoA + 2 FADH2 + 2 H+ + 2 NADH + O2 + 3'-S-hydroxy-pravastatin-tetranor-CoA in the mitochondria. beta oxidation of 3-S-hydroxy-pravastatin-CoA to tatranor-CoA derivative in hepatocytes, mitochondria (EC 1.3.99.-, 4.2.1.17, 1.1.1.211, 2.3.1.16), encoded by HADHA or HADHB or ACADVL. PMID 1680649.
- 3'-S-hydroxy-pravastatin-tetranor-CoA [mitochondria] <=> 3'-S-hydroxy-pravastatin-tetranor-CoA [cytosol]. 3HPVSTETCOAitm, no gene assigned.
- 3'-S-hydroxy-pravastatin-tetranor-CoA [peroxisome] <=> 3'-S-hydroxy-pravastatin-tetranor-CoA [cytosol]. 3HPVSTETCOAitx, no gene assigned.
- H2O + 3'-S-hydroxy-pravastatin-tetranor-CoA => CoA + H+ + 3'-S-hydroxy-pravastatin-tetranor in the cytosol. 3HPVSTEThc, no gene assigned.
- ATP [cytosol] + H2O [cytosol] + 3'-S-hydroxy-pravastatin-tetranor [cytosol] => ADP [cytosol] + H+ [cytosol] + Pi [cytosol] + 3'-S-hydroxy-pravastatin-tetranor [extracellular]. efflux of 3-S-hydroxy-pravastatin-tetranor into bile, encoded by ABCB11 or ABCC2 or ABCG2. PMID 16714062, 17177112.
- 3'-S-hydroxy-pravastatin-tetranor [cytosol] <=> 3'-S-hydroxy-pravastatin-tetranor [extracellular]. exit of 3-S-hydroxy-pravastatin-tetranor into hepatic vein, no gene assigned. PMID 1680649, 11192473, 9804052, 16714062, 18563955.
- SAM + 3-hydroxy-acetaminophen => H+ + SAH + 3-methoxy-acetaminophen in the cytosol. formation of 3-methoxy-acetaminophen in hepatocytes, no gene assigned. PMID 6705983, 3936286, 12418493.
- PAPS + SAH + 3-methoxy-acetaminophen => PAP + SAM + sulphate-conjugate-3-methoxy-acetaminophen in the cytosol. sulphation of 3-methoxy-acetaminophen in hepatocytes, no gene assigned. PMID 1026559, 11215692.
- PAP [endoplasmic reticulum] <=> PAP [cytosol]. PAPitr, no gene assigned.
- ATP [cytosol] + H2O [cytosol] + sulphate-conjugate-3-methoxy-acetaminophen [cytosol] => ADP [cytosol] + H+ [cytosol] + Pi [cytosol] + sulphate-conjugate-3-methoxy-acetaminophen [extracellular]. efflux of sulphate-conjugate-3-methoxy-acetaminophen into hepatic vein, no gene assigned. PMID 1026559, 11215692.
- 3-methoxy-acetaminophen [cytosol] <=> 3-methoxy-acetaminophen [endoplasmic reticulum]. 3MEACMPitr, no gene assigned.
- SAH + UDP-glucuronate + 3-methoxy-acetaminophen => SAM + UDP + glucuronide-conjugate of 3-methoxy-acetaminophen in the endoplasmic reticulum. glucuronidation of 3-methoxy-acetaminophen in hepatocytes (EC 2.4.1.17), encoded by UGT1A6. PMID 1026559, 11215692.
- glucuronide-conjugate of 3-methoxy-acetaminophen [cytosol] <=> glucuronide-conjugate of 3-methoxy-acetaminophen [endoplasmic reticulum]. GLC3MEACPitr, no gene assigned.
- ATP [cytosol] + H2O [cytosol] + 3-hydroxy-acetaminophen [cytosol] => ADP [cytosol] + H+ [cytosol] + Pi [cytosol] + 3-hydroxy-acetaminophen [extracellular]. efflux of 3-OH-acetaminophen into hepatic vein, no gene assigned. PMID 1026559, 11215692.
- H+ + NADPH + O2 + 3-alpha-iso-pravastatin => H2O + NADP+ + 5,6-epoxy-3-alpha-iso-pravastatin in the endoplasmic reticulum. oxidation of 3-alpha-iso-pravastatin to 5,6-epoxy-3-alpha-iso-pravastatin in hepatocytes (EC 1.14.13.-), encoded by ENSOARG00020021224 or ENSOARG00020021338 or ENSOARG00020021603. PMID 9929499, 1680649, 9804052, 11192474.
- 5,6-epoxy-3-alpha-iso-pravastatin [endoplasmic reticulum] <=> 5,6-epoxy-3-alpha-iso-pravastatin [cytosol]. 56EPPVSitr, no gene assigned.
- ATP [cytosol] + H2O [cytosol] + 5,6-epoxy-3-alpha-iso-pravastatin [cytosol] => ADP [cytosol] + H+ [cytosol] + Pi [cytosol] + 5,6-epoxy-3-alpha-iso-pravastatin [extracellular]. efflux of 5,6-epoxy-3-alpha-iso-pravastatin into bile, encoded by ABCB11 or ABCC2 or ABCG2. PMID 16714062, 17177112.
- 5,6-epoxy-3-alpha-iso-pravastatin [cytosol] <=> 5,6-epoxy-3-alpha-iso-pravastatin [extracellular]. exit of 5,6-epoxy-3-alpha-iso-pravastatin into hepatic vein, no gene assigned. PMID 1680649, 11192473, 9804052, 16714062, 18563955.
- 5-hydroxy-fluvastatin-glucuronide [cytosol] <=> 5-hydroxy-fluvastatin-glucuronide [extracellular]. exit of 5-hydroxy-fluvastatin-glucuronide into hepatic vein for excretion in urine, no gene assigned. PMID 8104114, 11368292.
- H2O + 6'-beta-carboxy-simvastatin-lactone form => H+ + 6'-beta-carboxy-simvastatin-acid form in the cytosol. conversion of 6-beta-carboxy simvastatin lactone to acid form (EC 3.1.1.2), encoded by PON3. PMID 1976071, 9321523.
- ATP [cytosol] + H2O [cytosol] + 6'-beta-carboxy-simvastatin-acid form [cytosol] => ADP [cytosol] + H+ [cytosol] + Pi [cytosol] + 6'-beta-carboxy-simvastatin-acid form [extracellular]. efflux of 6-beta-carboxy-simvastatin-acid form into bile, no gene assigned. PMID 19482594, 16321621, 15497697.
- 6'-beta-hydroxy-lovastatin lactone form [extracellular] <=> 6'-beta-hydroxy-lovastatin lactone form [cytosol]. uptake of 6-beta-hydroxy-lovastatin by hepatocytes, no gene assigned. PMID 16714062, 19785645.
- H2O + 6'-beta-hydroxy-lovastatin lactone form => H+ + 6'-beta-hydroxy-lovastatin-acid form in the cytosol. conversion of lactone form of 6-beta-hydroxy-lovastatin to acid form (EC 3.1.1.2), encoded by PON3. PMID 7905377.
- 6'-beta-hydroxy-lovastatin-acid form => 3'-hydroxy-iso-delta-4',5'-hydroxy acid form of lovastatin in the cytosol. acid catalyzed rearrangement of 6-beta-hydroxy-lovastatin-acid form, no gene assigned. PMID 7905377.
- ATP [cytosol] + H2O [cytosol] + 3'-hydroxy-iso-delta-4',5'-hydroxy acid form of lovastatin [cytosol] => ADP [cytosol] + H+ [cytosol] + Pi [cytosol] + 3'-hydroxy-iso-delta-4',5'-hydroxy acid form of lovastatin [extracellular]. release of 3-hydroxy-iso-delta-4,5-hydroxy acid form of lovastatin into bile, encoded by ENSOARG00020007506 or ENSOARG00020008479.
- 6'-beta-hydroxy-lovastatin-acid form [endoplasmic reticulum] <=> 6'-beta-hydroxy-lovastatin-acid form [cytosol]. 6HLVSTACIDitr, no gene assigned.
- 6'-beta-hydroxy-lovastatin lactone form [endoplasmic reticulum] <=> 6'-beta-hydroxy-lovastatin lactone form [cytosol]. 6HLVSTitr, no gene assigned.
- H2O + 6'-beta-hydroxy-methyl-simvastatin-lactone form => H+ + 6'-beta-hydroxy-methyl-simvastatin-acid form in the cytosol. conversion of 6-beta-hydroxy-methyl simvastatin lactone to acid form (EC 3.1.1.2), encoded by PON3. PMID 1976071, 9321523.
- ATP [cytosol] + H2O [cytosol] + 6'-beta-hydroxy-methyl-simvastatin-acid form [cytosol] => ADP [cytosol] + H+ [cytosol] + Pi [cytosol] + 6'-beta-hydroxy-methyl-simvastatin-acid form [extracellular]. efflux of 6-beta-hydroxy-methyl-simvastatin-acid into bile, no gene assigned. PMID 19482594, 16321621, 15497697.
- 6'-exomethylene-lovastatin lactone form [extracellular] <=> 6'-exomethylene-lovastatin lactone form [cytosol]. uptake of 6-exomethylene-lovastatin by hepatocytes, no gene assigned. PMID 16714062, 19785645.
- H2O + 6'-exomethylene-lovastatin lactone form => H+ + 6'-exomethylene-lovastatin-acid form in the cytosol. conversion of lactone form of 6-exomethylene-lovastatin to acid form (EC 3.1.1.2), encoded by PON3. PMID 9929499, 15772423, 1929403.
- ATP [cytosol] + H2O [cytosol] + 6'-exomethylene-lovastatin-acid form [cytosol] => ADP [cytosol] + H+ [cytosol] + Pi [cytosol] + 6'-exomethylene-lovastatin-acid form [extracellular]. release of 6-exomethylene-lovastatin-acid form into bile, encoded by ENSOARG00020007506 or ENSOARG00020008479.
- 6'-exomethylene-lovastatin-acid form [endoplasmic reticulum] <=> 6'-exomethylene-lovastatin-acid form [cytosol]. 6MELVACIDitr, no gene assigned.
- 6'-exomethylene-lovastatin lactone form [endoplasmic reticulum] <=> 6'-exomethylene-lovastatin lactone form [cytosol]. 6MELVSTitr, no gene assigned.
- 6-hydroxy-fluvastatin-glucuronide [cytosol] <=> 6-hydroxy-fluvastatin-glucuronide [extracellular]. exit of 6-hydroxy-fluvastatin-glucuronide into hepatic vein for excretion in urine, no gene assigned. PMID 8104114, 11368292.
- ATP [cytosol] + H2O [cytosol] + 6-hydroxy-fluvastatin [cytosol] => ADP [cytosol] + H+ [cytosol] + Pi [cytosol] + 6-hydroxy-fluvastatin [extracellular]. efflux of 6-hydroxy-fluvastatin into bile for excretion into faeces, no gene assigned. PMID 16046661, 16026004, 11368292.
- UDP-glucuronate + 7-beta-OH-gliclazide => H+ + UDP + 7-beta-OH-gliclazide-glucuronide in the endoplasmic reticulum. glucuronidation of 7-beta-OH-gliclazide-glucuronide in hepatocytes, no gene assigned. PMID 3984386.
- 7-beta-OH-gliclazide-glucuronide [endoplasmic reticulum] <=> 7-beta-OH-gliclazide-glucuronide [cytosol]. 7BHGLZGLCitr, no gene assigned.
- ATP [cytosol] + H2O [cytosol] + 7-beta-OH-gliclazide-glucuronide [cytosol] => ADP [cytosol] + H+ [cytosol] + Pi [cytosol] + 7-beta-OH-gliclazide-glucuronide [extracellular]. excretion of 7-beta-OH-gliclazide-glucuronide into bile, no gene assigned. PMID 1794262.
- 7-beta-OH-gliclazide-glucuronide [cytosol] <=> 7-beta-OH-gliclazide-glucuronide [extracellular]. excretion of 7-beta-OH-gliclazide-glucuronide into hepatic vein, no gene assigned. PMID 8825191.
- H+ + NADPH + O2 + 3-alpha-iso-pravastatin => H2O + NADP+ + 7-hydroxy-3-alpha-iso-pravastatin in the endoplasmic reticulum. oxidation of 3-alpha-iso-pravastatin to 7-hydroxy-3-alpha-iso-pravastatin in hepatocytes (EC 1.14.13.-), encoded by ENSOARG00020021224 or ENSOARG00020021338 or ENSOARG00020021603. PMID 9929499, 1680649, 9804052, 11192474.
- 7-hydroxy-3-alpha-iso-pravastatin [endoplasmic reticulum] <=> 7-hydroxy-3-alpha-iso-pravastatin [cytosol]. 7HPVSitr, no gene assigned.
- ATP [cytosol] + H2O [cytosol] + 7-hydroxy-3-alpha-iso-pravastatin [cytosol] => ADP [cytosol] + H+ [cytosol] + Pi [cytosol] + 7-hydroxy-3-alpha-iso-pravastatin [extracellular]. efflux of 7-hydroxy-3-alpha-iso-pravastatin into bile, encoded by ABCB11 or ABCC2 or ABCG2. PMID 16714062, 17177112.
- 7-hydroxy-3-alpha-iso-pravastatin [cytosol] <=> 7-hydroxy-3-alpha-iso-pravastatin [extracellular]. exit of 7-hydroxy-3-alpha-iso-pravastatin into hepatic vein, no gene assigned. PMID 1680649, 11192473, 9804052, 16714062, 18563955.
- H+ [extracellular] + allopurinol [extracellular] => H+ [cytosol] + allopurinol [cytosol]. uptake of allopurinol by the enterocytes, encoded by SLC28A3. PMID 17655371.
- H2O + O2 + allopurinol => H2O2 + oxypurinol in the cytosol. oxidation of allopurinol to oxypurinol in hepatocytes (EC 1.17.3.2, 1.2.3.1), encoded by XDH or ENSOARG00020014833. PMID 17655371.
- oxypurinol + udp-ribose => H+ + UDP + oxypurinol-1-riboside in the cytosol. conjugation of oxypurinol to oxypurinol-1-riboside, no gene assigned. PMID 17655371.
- oxypurinol-1-riboside [cytosol] <=> oxypurinol-1-riboside [extracellular]. release of oxypurinol-1-riboside into hepatic vein, no gene assigned. PMID 17655371.
- oxypurinol + udp-ribose => H+ + UDP + oxypurinol-7-riboside in the cytosol. conjugation of oxypurinol to oxypurinol-7-riboside, no gene assigned. PMID 17655371.
- oxypurinol-7-riboside [cytosol] <=> oxypurinol-7-riboside [extracellular]. release of oxypurinol-7-riboside into hepatic vein, no gene assigned. PMID 17655371.
- oxypurinol [extracellular] <=> oxypurinol [cytosol]. uptake of oxypurinol by hepatocytes, encoded by SLC22A7. PMID 17655371.
- H+ [cytosol] + oxypurinol [cytosol] <=> H+ [extracellular] + oxypurinol [extracellular]. release of oxypurinol into portal blood, no gene assigned. PMID 17655371.
- allopurinol [extracellular] <=> allopurinol [cytosol]. uptake of allopurinol by the hepatocytes, encoded by SLC22A7. PMID 17655371.
- Na+ [extracellular] + allopurinol [extracellular] => Na+ [cytosol] + allopurinol [cytosol]. uptake of allopurinol by the enterocytes, encoded by SLC28A3 or SLC28A2 or SLC28A1. PMID 14625347, 17722647.
- AM1Ac (cyclosporine) [cytosol] <=> AM1Ac (cyclosporine) [extracellular]. efflux of AM1Ac-cyclosporine into hepatic vein, no gene assigned. PMID 1788988, 8361996, 8595701, 3276417.
- ATP [cytosol] + H2O [cytosol] + AM1c-glucuronide (cyclosporine) [cytosol] => ADP [cytosol] + H+ [cytosol] + Pi [cytosol] + AM1c-glucuronide (cyclosporine) [extracellular]. efflux of AM1c-glucuronide into bile, no gene assigned. PMID 8361996, 8595701, 3276417, 1788988.
- 2 H2O + atorvastatin-ether-glucuronide -G1 => 2 glucuronate + atorvastatin-acid in the endoplasmic reticulum. spontaneous conversion of atorvastatin ether glucuronide (G1) to atorvastatin-acid, no gene assigned. PMID 17470524.
- H+ + NADPH + O2 + atorvastatin-acid => H2O + NADP+ + 2-hydroxy-atorvastatin-acid / ortho-hydroxy-atorvastatin acid in the endoplasmic reticulum. oxidation of atorvastatin acid to 2-hydroxy-atorvastatin-acid in hepatocytes (EC 1.14.13.-, 1.14.14.1), encoded by ENSOARG00020021224 or ENSOARG00020021338 or ENSOARG00020021603. PMID 14531725, 9804052, 12036392, 15998357, 16388406, 18720283.
- 2-hydroxy-atorvastatin-acid / ortho-hydroxy-atorvastatin acid [endoplasmic reticulum] <=> 2-hydroxy-atorvastatin-acid / ortho-hydroxy-atorvastatin acid [cytosol]. 2HATVACIDitr, no gene assigned.
- ATP + 2-hydroxy-atorvastatin-acid / ortho-hydroxy-atorvastatin acid => AMP + PPi + 2-hydroxy-atorvastatin-lactone / ortho-hydroxy-atorvastatin lactone in the cytosol. conversion of 2-hydroxy-atorvastatin-acid to its lactone form in hepatocytes, no gene assigned. PMID 11038166, 14531725, 11950779.
- H2O + 2-hydroxy-atorvastatin-lactone / ortho-hydroxy-atorvastatin lactone => H+ + 2-hydroxy-atorvastatin-acid / ortho-hydroxy-atorvastatin acid in the cytosol. conversion of 2-hydroxy-atorvastatin-lactone to its acid form in hepatocytes (EC 3.1.1.2), encoded by PON3. PMID 11038166, 14531725, 11950779.
- ATP [cytosol] + H2O [cytosol] + 2-hydroxy-atorvastatin-acid / ortho-hydroxy-atorvastatin acid [cytosol] => ADP [cytosol] + H+ [cytosol] + Pi [cytosol] + 2-hydroxy-atorvastatin-acid / ortho-hydroxy-atorvastatin acid [extracellular]. efflux of 2-hydroxy-atorvastatin-acid into bile, encoded by ENSOARG00020007506 or ENSOARG00020008479 or ABCC2. PMID 17470524, 16258024.
- 2-hydroxy-atorvastatin-acid / ortho-hydroxy-atorvastatin acid [cytosol] <=> 2-hydroxy-atorvastatin-acid / ortho-hydroxy-atorvastatin acid [extracellular]. efflux of 2-hydroxy-atorvastatin-acid into portal blood, no gene assigned. PMID 14531725, 9804052, 12036392, 18720283.
- HCO3- [cytosol] + 2-hydroxy-atorvastatin-acid / ortho-hydroxy-atorvastatin acid [extracellular] <=> HCO3- [extracellular] + 2-hydroxy-atorvastatin-acid / ortho-hydroxy-atorvastatin acid [cytosol]. uptake of 2-hydroxy-atorvastatin-acid into hepatocytes, encoded by ENSOARG00020000442 or SLCO2B1. PMID 21942630.
- HCO3- [cytosol] + 2-hydroxy-atorvastatin-lactone / ortho-hydroxy-atorvastatin lactone [extracellular] <=> HCO3- [extracellular] + 2-hydroxy-atorvastatin-lactone / ortho-hydroxy-atorvastatin lactone [cytosol]. uptake of 2-hydroxy-atorvastatin-lactone into hepatocytes, encoded by ENSOARG00020000442 or SLCO2B1. PMID 21942630.
- ATP [cytosol] + H2O [cytosol] + 2-hydroxy-atorvastatin-lactone / ortho-hydroxy-atorvastatin lactone [cytosol] => ADP [cytosol] + H+ [cytosol] + Pi [cytosol] + 2-hydroxy-atorvastatin-lactone / ortho-hydroxy-atorvastatin lactone [extracellular]. efflux of 2-hydroxy-atorvastatin-lactone into bile, encoded by ENSOARG00020007506 or ENSOARG00020008479 or ABCC2. PMID 17470524, 16258024.
- 2-hydroxy-atorvastatin-lactone / ortho-hydroxy-atorvastatin lactone [cytosol] <=> 2-hydroxy-atorvastatin-lactone / ortho-hydroxy-atorvastatin lactone [extracellular]. efflux of 2-hydroxy-atorvastatin-lactone into portal blood, no gene assigned. PMID 14531725, 9804052, 12036392, 18720283.
- HCO3- [cytosol] + 3'-alpha,5'beta-dihydroxy-pravastatin / 3'-alpha5'beta6'beta-trihydroxy pravastatin [extracellular] <=> HCO3- [extracellular] + 3'-alpha,5'beta-dihydroxy-pravastatin / 3'-alpha5'beta6'beta-trihydroxy pravastatin [cytosol]. uptake of 3-alpha-5-beta-dihydroxy pravastatin by hepatocytes, encoded by ENSOARG00020000442 or SLCO2B1. PMID 17177112.
- 3'-alpha,5'beta-dihydroxy-pravastatin / 3'-alpha5'beta6'beta-trihydroxy pravastatin [cytosol] <=> 3'-alpha,5'beta-dihydroxy-pravastatin / 3'-alpha5'beta6'beta-trihydroxy pravastatin [extracellular]. 3-alpha-5-beta-dihydroxy pravastatin exit into portal blood, no gene assigned. PMID 11192473.
- 3'-alpha,5'beta-dihydroxy-pravastatin / 3'-alpha5'beta6'beta-trihydroxy pravastatin [endoplasmic reticulum] <=> 3'-alpha,5'beta-dihydroxy-pravastatin / 3'-alpha5'beta6'beta-trihydroxy pravastatin [cytosol]. 35DHPVSitr, no gene assigned.
- HCO3- [cytosol] + 3'-S-hydroxy-pravastatin [extracellular] <=> HCO3- [extracellular] + 3'-S-hydroxy-pravastatin [cytosol]. uptake of 3-hydroxy pravastatin by hepatocytes, encoded by ENSOARG00020000442 or SLCO2B1. PMID 17177112.
- ATP [cytosol] + H2O [cytosol] + 3'-S-hydroxy-pravastatin [cytosol] => ADP [cytosol] + H+ [cytosol] + Pi [cytosol] + 3'-S-hydroxy-pravastatin [extracellular]. efflux of 3-S-hydroxy-pravastatin into bile, encoded by ABCB11 or ABCC2 or ABCG2. PMID 16714062, 17177112.
- 3'-S-hydroxy-pravastatin [cytosol] <=> 3'-S-hydroxy-pravastatin [extracellular]. 3-hydroxy pravastatin exit into portal blood, no gene assigned. PMID 11192473.
- 3'-S-hydroxy-pravastatin [endoplasmic reticulum] <=> 3'-S-hydroxy-pravastatin [cytosol]. 3HPVSitr, no gene assigned.
- ATP + CoA + 3'-S-hydroxy-pravastatin => AMP + PPi + 3'-S-hydroxy-pravastatin-CoA in the cytosol. 3HPVSCOAhc, no gene assigned.
- 3'-S-hydroxy-pravastatin-CoA [mitochondria] <=> 3'-S-hydroxy-pravastatin-CoA [cytosol]. 3HPVSCOAitm, no gene assigned.
- 3'-S-hydroxy-pravastatin-CoA [cytosol] <=> 3'-S-hydroxy-pravastatin-CoA [peroxisome]. 3HPVSCOAitx, no gene assigned.
- 2 CoA + 2 H2O + 2 NAD+ + O2 + 3'-S-hydroxy-pravastatin-CoA => 2 acetyl-CoA + 2 H+ + 2 H2O2 + 2 NADH + 3'-S-hydroxy-pravastatin-tetranor-CoA in the peroxisome. beta oxidation of 3-S-hydroxy-pravastatin-CoA to tetranor-CoA in hepatocytes, peroxisomes (EC 1.3.3.6, 4.2.1.17, 1.1.1.35, 2.3.1.16), encoded by EHHADH or HSD17B4 or ACOX1 or ACAA1. PMID 1680649.
- HCO3- [cytosol] + 3-alpha-iso-pravastatin [extracellular] <=> HCO3- [extracellular] + 3-alpha-iso-pravastatin [cytosol]. uptake of 3-alpha-iso-pravastatin by hepatocytes, encoded by ENSOARG00020000442 or SLCO2B1. PMID 17177112.
- ATP [cytosol] + H2O [cytosol] + 3-alpha-iso-pravastatin [cytosol] => ADP [cytosol] + H+ [cytosol] + Pi [cytosol] + 3-alpha-iso-pravastatin [extracellular]. efflux of 3-alpha-iso-pravastatin into bile, encoded by ABCB11 or ABCC2 or ABCG2. PMID 16714062, 17177112.
- 3-alpha-iso-pravastatin [cytosol] <=> 3-alpha-iso-pravastatin [extracellular]. 3-alpha-iso-pravastatin exit into portal blood, no gene assigned. PMID 11192473.
- 3-alpha-iso-pravastatin [endoplasmic reticulum] <=> 3-alpha-iso-pravastatin [cytosol]. 3ISPVSitr, no gene assigned.
- HCO3- [cytosol] + 4-hydroxy-atorvastatin-acid / para-hydroxy-atorvastatin acid [extracellular] <=> HCO3- [extracellular] + 4-hydroxy-atorvastatin-acid / para-hydroxy-atorvastatin acid [cytosol]. uptake of 4-hydroxy-atorvastatin-acid into hepatocytes, encoded by ENSOARG00020000442 or SLCO2B1. PMID 21942630.
- ATP [cytosol] + H2O [cytosol] + 4-hydroxy-atorvastatin-acid / para-hydroxy-atorvastatin acid [cytosol] => ADP [cytosol] + H+ [cytosol] + Pi [cytosol] + 4-hydroxy-atorvastatin-acid / para-hydroxy-atorvastatin acid [extracellular]. efflux of 4-hydroxy-atorvastatin-acid into bile, encoded by ENSOARG00020007506 or ENSOARG00020008479 or ABCC2. PMID 17470524, 16258024.
- 4-hydroxy-atorvastatin-acid / para-hydroxy-atorvastatin acid [cytosol] <=> 4-hydroxy-atorvastatin-acid / para-hydroxy-atorvastatin acid [extracellular]. efflux of 4-hydroxy-atorvastatin-acid into portal blood, no gene assigned. PMID 14531725, 9804052, 12036392, 18720283.
- ATP + 4-hydroxy-atorvastatin-acid / para-hydroxy-atorvastatin acid => AMP + PPi + 4-hydroxy-atorvastatin-lactone / para-hydroxy-atorvastatin lactone in the cytosol. conversion of 4-hydroxy-atorvastatin-lactone to its acid form in hepatocytes, no gene assigned. PMID 11038166, 14531725, 11950779.
- H2O + 4-hydroxy-atorvastatin-lactone / para-hydroxy-atorvastatin lactone => H+ + 4-hydroxy-atorvastatin-acid / para-hydroxy-atorvastatin acid in the cytosol. conversion of 4-hydroxy-atorvastatin-lactone to its acid form in hepatocytes (EC 3.1.1.2), encoded by PON3. PMID 11038166, 14531725, 11950779.
- 4-hydroxy-atorvastatin-acid / para-hydroxy-atorvastatin acid [endoplasmic reticulum] <=> 4-hydroxy-atorvastatin-acid / para-hydroxy-atorvastatin acid [cytosol]. 4HATVACIDitr, no gene assigned.
- ATP [cytosol] + H2O [cytosol] + 4-hydroxy-atorvastatin-lactone / para-hydroxy-atorvastatin lactone [cytosol] => ADP [cytosol] + H+ [cytosol] + Pi [cytosol] + 4-hydroxy-atorvastatin-lactone / para-hydroxy-atorvastatin lactone [extracellular]. efflux of 4-hydroxy-atorvastatin-lactone into bile, encoded by ENSOARG00020007506 or ENSOARG00020008479 or ABCC2. PMID 17470524, 16258024.
- 4-hydroxy-atorvastatin-lactone / para-hydroxy-atorvastatin lactone [cytosol] <=> 4-hydroxy-atorvastatin-lactone / para-hydroxy-atorvastatin lactone [extracellular]. efflux of 4-hydroxy-atorvastatin-lactone into portal blood, no gene assigned. PMID 14531725, 9804052, 12036392, 18720283.
- HCO3- [cytosol] + 4-hydroxy-atorvastatin-lactone / para-hydroxy-atorvastatin lactone [extracellular] <=> HCO3- [extracellular] + 4-hydroxy-atorvastatin-lactone / para-hydroxy-atorvastatin lactone [cytosol]. uptake of 4-hydroxy-atorvastatin-lactone into hepatocytes, encoded by ENSOARG00020000442 or SLCO2B1. PMID 21942630.
- 4-hydroxy-atorvastatin-lactone / para-hydroxy-atorvastatin lactone [endoplasmic reticulum] <=> 4-hydroxy-atorvastatin-lactone / para-hydroxy-atorvastatin lactone [cytosol]. 4HATVLACitr, no gene assigned.
- HCO3- [cytosol] + 6-epipravastatin [extracellular] <=> HCO3- [extracellular] + 6-epipravastatin [cytosol]. uptake of 6-epi-pravastatin by hepatocytes, encoded by ENSOARG00020000442 or SLCO2B1. PMID 17177112.
- ATP [cytosol] + H2O [cytosol] + 6-epipravastatin [cytosol] => ADP [cytosol] + H+ [cytosol] + Pi [cytosol] + 6-epipravastatin [extracellular]. efflux of 6-epipravastatin into bile, encoded by ABCB11 or ABCC2 or ABCG2. PMID 16714062, 17177112.
- 6-epipravastatin [cytosol] <=> 6-epipravastatin [extracellular]. 6-epi-pravastatin exit into portal blood, no gene assigned. PMID 11192473.
- HCO3- [cytosol] + atorvastatin-acid [extracellular] <=> HCO3- [extracellular] + atorvastatin-acid [cytosol]. uptake of atorvastatin by enterocytes, encoded by SLCO2B1. PMID 21710988.
- H+ [extracellular] + atorvastatin-acid [extracellular] <=> H+ [cytosol] + atorvastatin-acid [cytosol]. uptake of atorvastatin by enterocytes by MCT1, encoded by ENSOARG00020014766 or ENSOARG00020015101. PMID 10751037, 14695265, 9639576.
- atorvastatin-acid [extracellular] <=> atorvastatin-acid [cytosol]. passive diffusion of atorvastatin into enterocytes, no gene assigned. PMID 21710988, 14531725.
- ATP [cytosol] + H2O [cytosol] + atorvastatin-acid [cytosol] => ADP [cytosol] + H+ [cytosol] + Pi [cytosol] + atorvastatin-acid [extracellular]. efflux of atorvastatin acid by P-gp from the enterocytes into lumen (EC 3.6.3.44), encoded by ENSOARG00020007506 or ENSOARG00020008479. PMID 10751037, 15616150.
- ATP + atorvastatin-acid => AMP + PPi + atorvastatin-lactone in the cytosol. lactonization of atorvastatin in hepatocytes, no gene assigned. PMID 11038166, 14531725, 11950779.
- H2O + atorvastatin-lactone => H+ + atorvastatin-acid in the cytosol. conversion of lactone to acid form of atorvastatin in hepatocytes (EC 3.1.1.2), encoded by PON3. PMID 11038166, 14531725, 11950779.
- atorvastatin-acid [cytosol] <=> atorvastatin-acid [endoplasmic reticulum]. ATVACIDitr, no gene assigned.
- H+ + NADPH + O2 + atorvastatin-acid => H2O + NADP+ + 4-hydroxy-atorvastatin-acid / para-hydroxy-atorvastatin acid in the endoplasmic reticulum. oxidation of atorvastatin acid to 4-hydroxy-atorvastatin-acid in hepatocytes (EC 1.14.13.-, 1.14.14.1), encoded by ENSOARG00020021224 or ENSOARG00020021338 or ENSOARG00020021603. PMID 14531725, 9804052, 12036392, 15998357, 16388406, 18720283.
- UDP-glucuronate + atorvastatin-acid => UDP + atorvastatin-acyl-glucuronide / G2 in the endoplasmic reticulum. glucuronidation of atorvastatin to atorvastatin acyl glucuronide (G2) in hepatocytes (EC 2.4.1.17), encoded by UGT1A6. PMID 17470524.
- atorvastatin-acyl-glucuronide / G2 => glucuronate + atorvastatin-lactone in the endoplasmic reticulum. spontaneous conversion of glucuronide (G2) to lactone form of atorvastatin, no gene assigned. PMID 17470524.
- H+ + NADPH + O2 + atorvastatin-lactone => H2O + NADP+ + 2-hydroxy-atorvastatin-lactone / ortho-hydroxy-atorvastatin lactone in the endoplasmic reticulum. oxidation of atorvastatin lactone to 2-hydroxy-atorvastatin-lactone in hepatocytes (EC 1.14.13.-, 1.14.14.1), encoded by ENSOARG00020021224 or ENSOARG00020021338 or ENSOARG00020021603. PMID 14531725, 9804052, 12036392, 15998357, 16388406, 18720283.
- H+ + NADPH + O2 + atorvastatin-lactone => H2O + NADP+ + 4-hydroxy-atorvastatin-lactone / para-hydroxy-atorvastatin lactone in the endoplasmic reticulum. oxidation of atorvastatin lactone to 4-hydroxy-atorvastatin-lactone in hepatocytes (EC 1.14.13.-, 1.14.14.1), encoded by ENSOARG00020021224 or ENSOARG00020021338 or ENSOARG00020021603. PMID 14531725, 9804052, 12036392, 15998357, 16388406, 18720283.
- UDP-glucuronate + atorvastatin-lactone => H+ + UDP + atorvastatin-lactone-ether-glucuronide / G3 in the endoplasmic reticulum. glucuronidation of atorvastatin lactone to atorvastain lactone ether glucuronide (G3) in hepatocytes (EC 2.4.1.17), encoded by UGT1A6. PMID 17470524.
- H2O + atorvastatin-lactone-ether-glucuronide / G3 => glucuronate + atorvastatin-lactone in the endoplasmic reticulum. spontaneous conversion of atorvastain lactone ether glucuronide (G3) to atorvastatin-lactone in hepatocytes, no gene assigned. PMID 17470524.
- atorvastatin-lactone [cytosol] <=> atorvastatin-lactone [endoplasmic reticulum]. ATVLACitr, no gene assigned.
- HCO3- [cytosol] + atorvastatin-lactone [extracellular] <=> HCO3- [extracellular] + atorvastatin-lactone [cytosol]. uptake of atorvastatin-lactone into hepatocytes, encoded by ENSOARG00020000442 or SLCO2B1. PMID 21942630.
- atorvastatin-lactone [extracellular] <=> atorvastatin-lactone [cytosol]. passive diffusion of atorvastatin lactone into hepatocytes, no gene assigned. PMID 21710988, 14531725.
- ATP [cytosol] + H2O [cytosol] + atorvastatin-lactone [cytosol] => ADP [cytosol] + H+ [cytosol] + Pi [cytosol] + atorvastatin-lactone [extracellular]. efflux of atorvastatin lactone by P-gp from the enterocytes into lumen (EC 3.6.3.44), encoded by ENSOARG00020007506 or ENSOARG00020008479. PMID 15616150.
- HCO3- [cytosol] + cerivastatin [extracellular] <=> HCO3- [extracellular] + cerivastatin [cytosol]. cerivastatin uptake by hepatocytes, encoded by ENSOARG00020000442. PMID 20516252.
- ATP [cytosol] + H2O [cytosol] + cerivastatin [cytosol] => ADP [cytosol] + H+ [cytosol] + Pi [cytosol] + cerivastatin [extracellular]. efflux of cerivastatin by P-gp or BCRP from the enterocytes into lumen (EC 3.6.3.44), encoded by ENSOARG00020007506 or ENSOARG00020008479 or ABCG2. PMID 20103563.
- ATP [cytosol] + H2O [cytosol] + cerivastatin [extracellular] => ADP [cytosol] + H+ [cytosol] + Pi [cytosol] + cerivastatin [cytosol]. cerivastatin uptake by hepatocytes by active transport, no gene assigned. PMID 10976657.
- cerivastatin [extracellular] <=> cerivastatin [cytosol]. cerivastatin uptake by enterocytes, no gene assigned. PMID 10976657.
- cerivastatin [cytosol] <=> cerivastatin [endoplasmic reticulum]. CRVSitr, no gene assigned.
- 2 H+ + NADPH + O2 + SAH + cerivastatin => H2O2 + NADP+ + SAM + cerivastatin-M1 in the endoplasmic reticulum. demethylation of cerivastatin to M1 in hepatocytes (EC 1.14.14.1, 1.14.13.-), encoded by ENSOARG00020021224 or ENSOARG00020021338 or ENSOARG00020021603. PMID 12433802, 9172950, 10976657, 20739906, 9804052, 11129127.
- H+ + NADPH + O2 + cerivastatin-M1 => H2O + NADP+ + cerivastatin-M24 in the endoplasmic reticulum. hydroxylation of cerivastatin-M1 to M24 in hepatocytes (EC 1.14.14.1, 1.14.13.-), encoded by ENSOARG00020021224 or ENSOARG00020021338 or ENSOARG00020021603. PMID 10976657, 12433802, 9172950, 20739906, 9804052, 11129127.
- cerivastatin-M24 [endoplasmic reticulum] <=> cerivastatin-M24 [cytosol]. CRVSM24itr, no gene assigned.
- ATP [cytosol] + H2O [cytosol] + cerivastatin-M24 [cytosol] => ADP [cytosol] + H+ [cytosol] + Pi [cytosol] + cerivastatin-M24 [extracellular]. efflux of cerivastatin-M24 into bile, encoded by ABCG2.
- cerivastatin-M24 [cytosol] <=> cerivastatin-M24 [extracellular]. exit of cerivastatin-M24 into hepatic vein, no gene assigned. PMID 10976657.